L-isoleucine biosynthesis in Fonsecaea pedrosoi CBS 271.37

Class: Amino-acid biosynthesis. Proteins placed by automatic annotation (unreviewed entries).

Sub-pathway: 2-oxobutanoate from L-threonine
Step 1 of 1: threonine ammonia-lyase (EC 4.3.1.19). Genes: Z517_06685 (A0A0D2GNF7)
  L-threonine = 2-oxobutanoate + NH4(+) [RHEA:22108]

Sub-pathway: L-isoleucine from 2-oxobutanoate
Step 1 of 4: acetolactate synthase (EC 2.2.1.6). Genes: Z517_03430 (A0A0D2E285)
  2 pyruvate + H(+) = (2S)-2-acetolactate + CO2 [RHEA:25249]
Step 2 of 4: ketol-acid reductoisomerase (NADP(+)) (EC 1.1.1.86); ketol-acid reductoisomerase [NAD(P)(+)] (EC 1.1.1.383). Genes: Z517_11990 (A0A0D2DC68)
  (2R)-2,3-dihydroxy-3-methylbutanoate + NADP(+) = (2S)-2-acetolactate + NADPH + H(+) [RHEA:22068]
  (2R,3R)-2,3-dihydroxy-3-methylpentanoate + NADP(+) = (S)-2-ethyl-2-hydroxy-3-oxobutanoate + NADPH + H(+) [RHEA:13493]
Step 3 of 4: dihydroxy-acid dehydratase (EC 4.2.1.9). Genes: Z517_07027 (A0A0D2F1C3)
  (2R)-2,3-dihydroxy-3-methylbutanoate = 3-methyl-2-oxobutanoate + H2O [RHEA:24809]
  (2R,3R)-2,3-dihydroxy-3-methylpentanoate = (S)-3-methyl-2-oxopentanoate + H2O [RHEA:27694]
Step 3 of 4: dihydroxy-acid dehydratase (EC 4.2.1.9). Genes: Z517_11463 (A0A0D2G1L2)
  (2R,3R)-2,3-dihydroxy-3-methylpentanoate = (S)-3-methyl-2-oxopentanoate + H2O [RHEA:27694]
  (2R)-2,3-dihydroxy-3-methylbutanoate = 3-methyl-2-oxobutanoate + H2O [RHEA:24809]

Not placed at a step:
Other members. Genes: Z517_10132 (A0A0D2DCM3)
